Pathway: Fatty acid biosynthesis - Nostoc flagelliforme
KEGG pathway nfl00061
Organism: Nostoc flagelliforme (Prokaryotes > Bacteria > Cyanobacteriota > Nostoc)
Genes are placed on KEGG's reference pathway by orthology. The organism may not use every step.
Class: Metabolism > Lipid metabolism

Fatty acid biosynthesis, elongation (module M00083, complete in this genome):
1. Acetyl-[acyl-carrier protein] + Malonyl-[acyl-carrier protein] => Acetoacetyl-[acp]. Acetyl-[acyl-carrier protein] + Malonyl-[acyl-carrier protein] <=> Acetoacetyl-[acp] + CO2 + Acyl-carrier protein (R04355, EC 2.3.1.179). Catalysed by 3-oxoacyl-[acyl-carrier-protein] synthase II: COO91_05326, COO91_06697.
2. Acetoacetyl-[acp] <=> (3R)-3-Hydroxybutanoyl-[acyl-carrier protein]. (3R)-3-Hydroxybutanoyl-[acyl-carrier protein] + NADP+ <=> Acetoacetyl-[acp] + NADPH + H+ (R04533, EC 1.1.1.100). Catalysed by 3-oxoacyl-[acyl-carrier protein] reductase: COO91_02196, COO91_08656, COO91_08716, COO91_10528.
3. (3R)-3-Hydroxybutanoyl-[acyl-carrier protein] <=> But-2-enoyl-[acyl-carrier protein]. (3R)-3-Hydroxybutanoyl-[acyl-carrier protein] <=> But-2-enoyl-[acyl-carrier protein] + H2O (R04428, EC 4.2.1.59). Catalysed by 3-hydroxyacyl-[acyl-carrier-protein] dehydratase: COO91_03904.
4. But-2-enoyl-[acyl-carrier protein] <=> Butyryl-[acp]. Butyryl-[acp] + NAD+ <=> But-2-enoyl-[acyl-carrier protein] + NADH + H+ (R04429, EC 1.3.1.9). Catalysed by enoyl-[acyl-carrier protein] reductase I: COO91_02425. Alternatively: Butyryl-[acp] + NADP+ <=> But-2-enoyl-[acyl-carrier protein] + NADPH + H+ (R04430, EC 1.3.1.10). Catalysed by enoyl-[acyl-carrier protein] reductase I: COO91_02425.
5. Butyryl-[acp] + Malonyl-[acyl-carrier protein] => 3-Oxohexanoyl-[acp]. Butyryl-[acp] + Malonyl-[acyl-carrier protein] <=> 3-Oxohexanoyl-[acp] + CO2 + Acyl-carrier protein (R04952, EC 2.3.1.179). Catalysed by 3-oxoacyl-[acyl-carrier-protein] synthase II: COO91_05326, COO91_06697.
6. 3-Oxohexanoyl-[acp] <=> (3R)-3-Hydroxyhexanoyl-[acyl-carrier protein]. (3R)-3-Hydroxyhexanoyl-[acyl-carrier protein] + NADP+ <=> 3-Oxohexanoyl-[acp] + NADPH + H+ (R04953, EC 1.1.1.100). Catalysed by 3-oxoacyl-[acyl-carrier protein] reductase: COO91_02196, COO91_08656, COO91_08716, COO91_10528.
7. (3R)-3-Hydroxyhexanoyl-[acyl-carrier protein] <=> trans-Hex-2-enoyl-[acp]. (3R)-3-Hydroxyhexanoyl-[acyl-carrier protein] <=> trans-Hex-2-enoyl-[acp] + H2O (R04954, EC 4.2.1.59). Catalysed by 3-hydroxyacyl-[acyl-carrier-protein] dehydratase: COO91_03904.
8. trans-Hex-2-enoyl-[acp] <=> Hexanoyl-[acp]. Hexanoyl-[acp] + NAD+ <=> trans-Hex-2-enoyl-[acp] + NADH + H+ (R04955, EC 1.3.1.9). Catalysed by enoyl-[acyl-carrier protein] reductase I: COO91_02425. Alternatively: Hexanoyl-[acp] + NADP+ <=> trans-Hex-2-enoyl-[acp] + NADPH + H+ (R04956, EC 1.3.1.10). Catalysed by enoyl-[acyl-carrier protein] reductase I: COO91_02425.
9. Hexanoyl-[acp] + Malonyl-[acyl-carrier protein] => 3-Oxooctanoyl-[acp]. Hexanoyl-[acp] + Malonyl-[acyl-carrier protein] <=> 3-Oxooctanoyl-[acp] + CO2 + Acyl-carrier protein (R04957, EC 2.3.1.179). Catalysed by 3-oxoacyl-[acyl-carrier-protein] synthase II: COO91_05326, COO91_06697.
10. 3-Oxooctanoyl-[acp] <=> (3R)-3-Hydroxyoctanoyl-[acyl-carrier protein]. (3R)-3-Hydroxyoctanoyl-[acyl-carrier protein] + NADP+ <=> 3-Oxooctanoyl-[acp] + NADPH + H+ (R04536, EC 1.1.1.100). Catalysed by 3-oxoacyl-[acyl-carrier protein] reductase: COO91_02196, COO91_08656, COO91_08716, COO91_10528.
11. (3R)-3-Hydroxyoctanoyl-[acyl-carrier protein] <=> trans-Oct-2-enoyl-[acp]. (3R)-3-Hydroxyoctanoyl-[acyl-carrier protein] <=> trans-Oct-2-enoyl-[acp] + H2O (R04537, EC 4.2.1.59). Catalysed by 3-hydroxyacyl-[acyl-carrier-protein] dehydratase: COO91_03904.
12. trans-Oct-2-enoyl-[acp] <=> Octanoyl-[acp]. Octanoyl-[acp] + NAD+ <=> trans-Oct-2-enoyl-[acp] + NADH + H+ (R04958, EC 1.3.1.9). Catalysed by enoyl-[acyl-carrier protein] reductase I: COO91_02425. Alternatively: Octanoyl-[acp] + NADP+ <=> trans-Oct-2-enoyl-[acp] + NADPH + H+ (R04959, EC 1.3.1.10). Catalysed by enoyl-[acyl-carrier protein] reductase I: COO91_02425.
13. Octanoyl-[acp] + Malonyl-[acyl-carrier protein] => 3-Oxodecanoyl-[acp]. Octanoyl-[acp] + Malonyl-[acyl-carrier protein] <=> 3-Oxodecanoyl-[acp] + CO2 + Acyl-carrier protein (R04960, EC 2.3.1.179). Catalysed by 3-oxoacyl-[acyl-carrier-protein] synthase II: COO91_05326, COO91_06697.
14. 3-Oxodecanoyl-[acp] <=> (3R)-3-Hydroxydecanoyl-[acyl-carrier protein]. (3R)-3-Hydroxydecanoyl-[acyl-carrier protein] + NADP+ <=> 3-Oxodecanoyl-[acp] + NADPH (R04534, EC 1.1.1.100). Catalysed by 3-oxoacyl-[acyl-carrier protein] reductase: COO91_02196, COO91_08656, COO91_08716, COO91_10528.
15. (3R)-3-Hydroxydecanoyl-[acyl-carrier protein] <=> trans-Dec-2-enoyl-[acp]. (3R)-3-Hydroxydecanoyl-[acyl-carrier protein] <=> trans-Dec-2-enoyl-[acp] + H2O (R04535, EC 4.2.1.59). Catalysed by 3-hydroxyacyl-[acyl-carrier-protein] dehydratase: COO91_03904.
16. trans-Dec-2-enoyl-[acp] <=> Decanoyl-[acp]. Decanoyl-[acp] + NAD+ <=> trans-Dec-2-enoyl-[acp] + NADH + H+ (R04961, EC 1.3.1.9). Catalysed by enoyl-[acyl-carrier protein] reductase I: COO91_02425. Alternatively: Decanoyl-[acp] + NADP+ <=> trans-Dec-2-enoyl-[acp] + NADPH + H+ (R04962, EC 1.3.1.10). Catalysed by enoyl-[acyl-carrier protein] reductase I: COO91_02425.
17. Decanoyl-[acp] + Malonyl-[acyl-carrier protein] => 3-Oxododecanoyl-[acp]. Decanoyl-[acp] + Malonyl-[acyl-carrier protein] <=> 3-Oxododecanoyl-[acp] + CO2 + Acyl-carrier protein (R04963, EC 2.3.1.179). Catalysed by 3-oxoacyl-[acyl-carrier-protein] synthase II: COO91_05326, COO91_06697.
18. 3-Oxododecanoyl-[acp] <=> (3R)-3-Hydroxydodecanoyl-[acyl-carrier protein]. (3R)-3-Hydroxydodecanoyl-[acyl-carrier protein] + NADP+ <=> 3-Oxododecanoyl-[acp] + NADPH + H+ (R04964, EC 1.1.1.100). Catalysed by 3-oxoacyl-[acyl-carrier protein] reductase: COO91_02196, COO91_08656, COO91_08716, COO91_10528.
19. (3R)-3-Hydroxydodecanoyl-[acyl-carrier protein] <=> trans-Dodec-2-enoyl-[acp]. (3R)-3-Hydroxydodecanoyl-[acyl-carrier protein] <=> trans-Dodec-2-enoyl-[acp] + H2O (R04965, EC 4.2.1.59). Catalysed by 3-hydroxyacyl-[acyl-carrier-protein] dehydratase: COO91_03904.
20. trans-Dodec-2-enoyl-[acp] <=> Dodecanoyl-[acyl-carrier protein]. Dodecanoyl-[acyl-carrier protein] + NAD+ <=> trans-Dodec-2-enoyl-[acp] + NADH + H+ (R04724, EC 1.3.1.9). Catalysed by enoyl-[acyl-carrier protein] reductase I: COO91_02425. Alternatively: Dodecanoyl-[acyl-carrier protein] + NADP+ <=> trans-Dodec-2-enoyl-[acp] + NADPH + H+ (R04725, EC 1.3.1.10). Catalysed by enoyl-[acyl-carrier protein] reductase I: COO91_02425.
21. Dodecanoyl-[acyl-carrier protein] + Malonyl-[acyl-carrier protein] => 3-Oxotetradecanoyl-[acp]. Dodecanoyl-[acyl-carrier protein] + Malonyl-[acyl-carrier protein] <=> 3-Oxotetradecanoyl-[acp] + CO2 + Acyl-carrier protein (R04726, EC 2.3.1.179). Catalysed by 3-oxoacyl-[acyl-carrier-protein] synthase II: COO91_05326, COO91_06697.
22. 3-Oxotetradecanoyl-[acp] <=> (3R)-3-Hydroxytetradecanoyl-[acyl-carrier protein]. (3R)-3-Hydroxytetradecanoyl-[acyl-carrier protein] + NADP+ <=> 3-Oxotetradecanoyl-[acp] + NADPH + H+ (R04566, EC 1.1.1.100). Catalysed by 3-oxoacyl-[acyl-carrier protein] reductase: COO91_02196, COO91_08656, COO91_08716, COO91_10528.
23. (3R)-3-Hydroxytetradecanoyl-[acyl-carrier protein] <=> trans-Tetradec-2-enoyl-[acp]. (3R)-3-Hydroxytetradecanoyl-[acyl-carrier protein] <=> trans-Tetradec-2-enoyl-[acp] + H2O (R04568, EC 4.2.1.59). Catalysed by 3-hydroxyacyl-[acyl-carrier-protein] dehydratase: COO91_03904.
24. trans-Tetradec-2-enoyl-[acp] <=> Tetradecanoyl-[acp]. Tetradecanoyl-[acp] + NAD+ <=> trans-Tetradec-2-enoyl-[acp] + NADH + H+ (R04966, EC 1.3.1.9). Catalysed by enoyl-[acyl-carrier protein] reductase I: COO91_02425. Alternatively: Tetradecanoyl-[acp] + NADP+ <=> trans-Tetradec-2-enoyl-[acp] + NADPH + H+ (R04967, EC 1.3.1.10). Catalysed by enoyl-[acyl-carrier protein] reductase I: COO91_02425.
25. Tetradecanoyl-[acp] + Malonyl-[acyl-carrier protein] => 3-Oxohexadecanoyl-[acp]. Tetradecanoyl-[acp] + Malonyl-[acyl-carrier protein] <=> 3-Oxohexadecanoyl-[acp] + CO2 + Acyl-carrier protein (R04968, EC 2.3.1.179). Catalysed by 3-oxoacyl-[acyl-carrier-protein] synthase II: COO91_05326, COO91_06697.
26. 3-Oxohexadecanoyl-[acp] <=> (3R)-3-Hydroxypalmitoyl-[acyl-carrier protein]. (3R)-3-Hydroxypalmitoyl-[acyl-carrier protein] + NADP+ <=> 3-Oxohexadecanoyl-[acp] + NADPH + H+ (R04543, EC 1.1.1.100). Catalysed by 3-oxoacyl-[acyl-carrier protein] reductase: COO91_02196, COO91_08656, COO91_08716, COO91_10528.
27. (3R)-3-Hydroxypalmitoyl-[acyl-carrier protein] <=> trans-Hexadec-2-enoyl-[acp]. (3R)-3-Hydroxypalmitoyl-[acyl-carrier protein] <=> trans-Hexadec-2-enoyl-[acp] + H2O (R04544, EC 4.2.1.59). Catalysed by 3-hydroxyacyl-[acyl-carrier-protein] dehydratase: COO91_03904.
28. trans-Hexadec-2-enoyl-[acp] <=> Hexadecanoyl-[acp]. Hexadecanoyl-[acp] + NAD+ <=> trans-Hexadec-2-enoyl-[acp] + NADH + H+ (R04969, EC 1.3.1.9). Catalysed by enoyl-[acyl-carrier protein] reductase I: COO91_02425. Alternatively: Hexadecanoyl-[acp] + NADP+ <=> trans-Hexadec-2-enoyl-[acp] + NADPH + H+ (R04970, EC 1.3.1.10). Catalysed by enoyl-[acyl-carrier protein] reductase I: COO91_02425.

Fatty acid biosynthesis, initiation (module M00082, complete in this genome):
1. Acetyl-CoA <=> Malonyl-CoA. ATP + Acetyl-CoA + HCO3- <=> ADP + Orthophosphate + Malonyl-CoA (R00742, EC 6.4.1.2). Catalysed by acetyl-CoA carboxylase, biotin carboxylase subunit: COO91_02883; acetyl-CoA carboxylase carboxyl transferase subunit alpha: COO91_03202; acetyl-CoA carboxylase carboxyl transferase subunit beta: COO91_04707; acetyl-CoA carboxylase biotin carboxyl carrier protein: COO91_05464.
2. Malonyl-CoA => Malonyl-[acyl-carrier protein]. Malonyl-CoA + Acyl-carrier protein <=> CoA + Malonyl-[acyl-carrier protein] (R01626, EC 2.3.1.39). Catalysed by [acyl-carrier-protein] S-malonyltransferase: COO91_04942.
3. From the substrate of step 1: Acetyl-CoA => Acetyl-[acyl-carrier protein]. Reaction R01624. No gene is listed for this step.
4. Acetyl-[acyl-carrier protein] + Malonyl-[acyl-carrier protein] => Acetoacetyl-[acp]. Reaction R04355 (COO91_05326, COO91_06697), as in step 1 of module M00083.
  Alternative to steps 3-4: Acetyl-CoA + Malonyl-[acyl-carrier protein] => Acetoacetyl-[acp]. Acetyl-CoA + Malonyl-[acyl-carrier protein] <=> Acetoacetyl-[acp] + CoA + CO2 (R10707, EC 2.3.1.180). Catalysed by 3-oxoacyl-[acyl-carrier-protein] synthase III: COO91_04941.

Further reactions:
  Hexadecanoic acid => Palmitoyl-CoA. ATP + Hexadecanoic acid + CoA <=> AMP + Palmitoyl-CoA + Diphosphate (R01280, EC 6.2.1.3). Catalysed by long-chain-fatty-acid---CoA ligase: COO91_02845.
  Acyl-[acyl-carrier protein] + Malonyl-[acyl-carrier protein] => 3-Oxoacyl-[acyl-carrier protein]. Acyl-[acyl-carrier protein] + Malonyl-[acyl-carrier protein] <=> 3-Oxoacyl-[acyl-carrier protein] + CO2 + Acyl-carrier protein (R02768, EC 2.3.1.179). Catalysed by 3-oxoacyl-[acyl-carrier-protein] synthase II: COO91_05326, COO91_06697.
  3-Oxoacyl-[acyl-carrier protein] <=> (3R)-3-Hydroxyacyl-[acyl-carrier protein]. (3R)-3-Hydroxyacyl-[acyl-carrier protein] + NADP+ <=> 3-Oxoacyl-[acyl-carrier protein] + NADPH + H+ (R02767, EC 1.1.1.100). Catalysed by 3-oxoacyl-[acyl-carrier protein] reductase: COO91_02196, COO91_08656, COO91_08716, COO91_10528.
  (3R)-3-Hydroxyacyl-[acyl-carrier protein] <=> trans-2,3-Dehydroacyl-[acyl-carrier protein]. (3R)-3-Hydroxyacyl-[acyl-carrier protein] <=> trans-2,3-Dehydroacyl-[acyl-carrier protein] + H2O (R10208, EC 4.2.1.59). Catalysed by 3-hydroxyacyl-[acyl-carrier-protein] dehydratase: COO91_03904.
  trans-2,3-Dehydroacyl-[acyl-carrier protein] <=> Acyl-[acyl-carrier protein]. Acyl-[acyl-carrier protein] + NAD+ <=> trans-2,3-Dehydroacyl-[acyl-carrier protein] + NADH + H+ (R01403, EC 1.3.1.9). Catalysed by enoyl-[acyl-carrier protein] reductase I: COO91_02425.
  trans-2,3-Dehydroacyl-[acyl-carrier protein] <=> Acyl-[acyl-carrier protein]. Acyl-[acyl-carrier protein] + NADP+ <=> trans-2,3-Dehydroacyl-[acyl-carrier protein] + NADPH + H+ (R01404, EC 1.3.1.10). Catalysed by enoyl-[acyl-carrier protein] reductase I: COO91_02425.
  Hexadecanoyl-[acp] + Malonyl-[acyl-carrier protein] => 3-Oxostearoyl-[acp]. Hexadecanoyl-[acp] + Malonyl-[acyl-carrier protein] <=> 3-Oxostearoyl-[acp] + Acyl-carrier protein + CO2 (R07762, EC 2.3.1.179). Catalysed by 3-oxoacyl-[acyl-carrier-protein] synthase II: COO91_05326, COO91_06697.
  3-Oxostearoyl-[acp] <=> (3R)-3-Hydroxyoctadecanoyl-[acyl-carrier protein]. 3-Oxostearoyl-[acp] + NADPH + H+ <=> (3R)-3-Hydroxyoctadecanoyl-[acyl-carrier protein] + NADP+ (R07763, EC 1.1.1.100). Catalysed by 3-oxoacyl-[acyl-carrier protein] reductase: COO91_02196, COO91_08656, COO91_08716, COO91_10528.
  (3R)-3-Hydroxyoctadecanoyl-[acyl-carrier protein] <=> (2E)-Octadecenoyl-[acp]. (3R)-3-Hydroxyoctadecanoyl-[acyl-carrier protein] <=> (2E)-Octadecenoyl-[acp] + H2O (R07764, EC 2.3.1.-, 4.2.1.-). Catalysed by 3-hydroxyacyl-[acyl-carrier-protein] dehydratase: COO91_03904.
  (2E)-Octadecenoyl-[acp] <=> Octadecanoyl-[acyl-carrier protein]. (2E)-Octadecenoyl-[acp] + NADH + H+ <=> Octadecanoyl-[acyl-carrier protein] + NAD+ (R07765, EC 1.3.1.9). Catalysed by enoyl-[acyl-carrier protein] reductase I: COO91_02425.
  Long-chain fatty acid => Long-chain acyl-CoA. ATP + Long-chain fatty acid + CoA <=> AMP + Diphosphate + Long-chain acyl-CoA (R00390, EC 6.2.1.3). Catalysed by long-chain-fatty-acid---CoA ligase: COO91_02845.
  Malonate => Malonyl-CoA. ATP + Malonate + CoA <=> AMP + Diphosphate + Malonyl-CoA (R12300, EC 6.2.1.76, 6.2.1.-). Catalysed by malonyl-CoA/methylmalonyl-CoA synthetase: COO91_03131.

Other genes on the map:
  COO91_06700: acpP, acyl carrier protein [K02078]

Compounds on the reference map, across all species:
Acetyl-CoA; Malonyl-CoA; Palmitoyl-CoA; Acyl-[acyl-carrier protein]; Acyl-carrier protein; Hexadecanoic acid; Malonate; Long-chain fatty acid; 3-Oxoacyl-[acyl-carrier protein]; trans-2,3-Dehydroacyl-[acyl-carrier protein]; (9Z)-Octadecenoic acid; Oleoyl-[acyl-carrier protein]; Malonyl-[acyl-carrier protein]; (3R)-3-Hydroxyacyl-[acyl-carrier protein]; Octadecanoic acid; Decanoic acid; Dodecanoic acid; Long-chain acyl-CoA; Acetyl-[acyl-carrier protein]; Octadecanoyl-[acyl-carrier protein]; cis-Dec-3-enoyl-[acp]; But-2-enoyl-[acyl-carrier protein]; (3R)-3-Hydroxybutanoyl-[acyl-carrier protein]; (3R)-3-Hydroxydecanoyl-[acyl-carrier protein]; (3R)-3-Hydroxyoctanoyl-[acyl-carrier protein]; (3R)-3-Hydroxypalmitoyl-[acyl-carrier protein]; (3R)-3-Hydroxytetradecanoyl-[acyl-carrier protein]; Dodecanoyl-[acyl-carrier protein]; Acetoacetyl-[acp]; Butyryl-[acp]; 3-Oxohexanoyl-[acp]; (3R)-3-Hydroxyhexanoyl-[acyl-carrier protein]; trans-Hex-2-enoyl-[acp]; Hexanoyl-[acp]; 3-Oxooctanoyl-[acp]; trans-Oct-2-enoyl-[acp]; Octanoyl-[acp]; 3-Oxodecanoyl-[acp]; trans-Dec-2-enoyl-[acp]; Decanoyl-[acp]; 3-Oxododecanoyl-[acp]; (3R)-3-Hydroxydodecanoyl-[acyl-carrier protein]; trans-Dodec-2-enoyl-[acp]; 3-Oxotetradecanoyl-[acp]; trans-Tetradec-2-enoyl-[acp]; Tetradecanoyl-[acp]; 3-Oxohexadecanoyl-[acp]; trans-Hexadec-2-enoyl-[acp]; Hexadecanoyl-[acp]; Octanoic acid; Tetradecanoic acid; (9Z)-Hexadecenoic acid; 3-Oxostearoyl-[acp]; (3R)-3-Hydroxyoctadecanoyl-[acyl-carrier protein]; (2E)-Octadecenoyl-[acp]; Hexadecenoyl-[acyl-carrier protein]; Long-chain acyl-[acyl-carrier protein]; n-7 Unsaturated acyl-[acyl-carrier protein]

Modules complete in this genome:
  beta-Oxidation, acyl-CoA synthesis (M00086)
  Fatty acid biosynthesis, initiation (M00082)
  Fatty acid biosynthesis, elongation (M00083)

Related pathways:
  Citrate cycle (TCA cycle); Fatty acid degradation; beta-Alanine metabolism; Glycerolipid metabolism; Glycerophospholipid metabolism; Pyruvate metabolism; Lipoic acid metabolism
